Glycolysis in Prevotella koreensis

Class: Carbohydrate degradation. Proteins placed by automatic annotation (unreviewed entries).

Sub-pathway: D-glyceraldehyde 3-phosphate and glycerone phosphate from D-glucose
Step 2 of 4: glucose-6-phosphate isomerase (EC 5.3.1.9). Genes: pgi (EHV08_02445, A0A432LJL7)
  alpha-D-glucose 6-phosphate = beta-D-fructose 6-phosphate [RHEA:11816]
Step 3 of 4: diphosphate--fructose-6-phosphate 1-phosphotransferase (EC 2.7.1.90). Genes: pfp (EHV08_01995, A0A3S0R9K4)
  beta-D-fructose 6-phosphate + diphosphate = beta-D-fructose 1,6-bisphosphate + phosphate + H(+) [RHEA:13613]
Step 3 of 4: 6-phosphofructokinase (EC 2.7.1.11). Genes: pfkA (EHV08_00555, A0A432LGZ1)
  beta-D-fructose 6-phosphate + ATP = beta-D-fructose 1,6-bisphosphate + ADP + H(+) [RHEA:16109]

Sub-pathway: D-glyceraldehyde 3-phosphate from glycerone phosphate
Step 1 of 1: triose-phosphate isomerase (EC 5.3.1.1). Genes: tpiA (EHV08_06185, A0A432LKQ0)
  D-glyceraldehyde 3-phosphate = dihydroxyacetone phosphate [RHEA:18585]

Sub-pathway: pyruvate from D-glyceraldehyde 3-phosphate
Step 2 of 5: phosphoglycerate kinase (EC 2.7.2.3). Genes: pgk (EHV08_03970, A0A3S0PU21)
  (2R)-3-phosphoglycerate + ATP = (2R)-3-phospho-glyceroyl phosphate + ADP [RHEA:14801]
Step 3 of 5: phosphoglycerate mutase (2,3-diphosphoglycerate-dependent) (EC 5.4.2.11); phosphoglycerate mutase (2,3-diphosphoglycerate-independent) (EC 5.4.2.12). Genes: gpmI (EHV08_08150, A0A432LLN4)
  (2R)-2-phosphoglycerate = (2R)-3-phosphoglycerate [RHEA:15901]
Step 4 of 5: phosphopyruvate hydratase (EC 4.2.1.11). Genes: eno (EHV08_06300, A0A3S0RAJ8)
  (2R)-2-phosphoglycerate = phosphoenolpyruvate + H2O [RHEA:10164]
